Cell cycle organisation > cell cycle control > regulation > MuvB/DREAM regulatory complexes
Dioscorea dumetorum, MapMan bin assignment (PLAZA 5.0)

Identifier: 13.1.2.1
Parent bin: Cell cycle organisation > cell cycle control > regulation
Child terms with annotated genes: Cell cycle organisation > cell cycle control > regulation > MuvB/DREAM regulatory complexes > component ALY (2); Cell cycle organisation > cell cycle control > regulation > MuvB/DREAM regulatory complexes > component LIN52-like (2); Cell cycle organisation > cell cycle control > regulation > MuvB/DREAM regulatory complexes > component TCX5/6 (2); Cell cycle organisation > cell cycle control > regulation > MuvB/DREAM regulatory complexes > E2F-DP dimer (10)

Cell cycle organisation > cell cycle control > regulation > MuvB/DREAM regulatory complexes > component ALY (2):
- DDU029G0120
- DDU920G0029

Cell cycle organisation > cell cycle control > regulation > MuvB/DREAM regulatory complexes > component LIN52-like (2):
DDU543G0008, DDU689G0287

Cell cycle organisation > cell cycle control > regulation > MuvB/DREAM regulatory complexes > component TCX5/6 (2):
- DDU556G0426
- DDU512G0362

Cell cycle organisation > cell cycle control > regulation > MuvB/DREAM regulatory complexes > E2F-DP dimer (10):
DDU085G0001, DDU252G0009, DDU469G0419, DDU556G0103, DDU613G0418, DDU739G0534, DDU879G0004, DDU879G0311, DDU895G0013, DDU914G0081
